Glutathione metabolism - Rhodobacter capsulatus
KEGG pathway rcp00480
Organism: Rhodobacter capsulatus (Prokaryotes > Bacteria > Alphaproteobacteria > Rhodobacter)
Derived from the reference map by orthology, which does not show that the pathway is active here.
Class: Metabolism > Metabolism of other amino acids

## Reactions
5-Oxoproline => L-Glutamate. ATP + 5-Oxoproline + 2 H2O <=> ADP + Orthophosphate + L-Glutamate (R00251, EC 3.5.2.9). Catalysed by 5-oxoprolinase (ATP-hydrolysing) subunit A: RCAP_rcc01638; 5-oxoprolinase (ATP-hydrolysing) subunit C: RCAP_rcc01639.
Glutathione <=> Cys-Gly + 5-Oxoproline (R11861, EC 4.3.2.7). Catalysed by glutathione-specific gamma-glutamylcyclotransferase: chaC (RCAP_rcc02985).

## Compounds on the reference map, across all species
NADPH; NADP+; Acetyl-CoA; L-Glutamate; Glycine; Glutathione; Ascorbate; L-Ornithine; L-Cysteine; Glutathione disulfide; Putrescine; L-Amino acid; Spermidine; gamma-L-Glutamyl-L-cysteine; Spermine; RX; Cys-Gly; Cadaverine; 5-Oxoproline; Trypanothione; R-S-Glutathione; Trypanothione disulfide; Bis-gamma-glutamylcystine; (5-L-Glutamyl)-L-amino acid; Dehydroascorbate; S-Substituted L-cysteine; S-Substituted N-acetyl-L-cysteine; R-S-Cysteinylglycine; Glutathionylspermidine; Glutathionylspermine; Bis(glutathionyl)spermine; Bis(glutathionyl)spermine disulfide; Aminopropylcadaverine; Glutathionylaminopropylcadaverine; Homotrypanothione; Homotrypanothione disulfide; Tryparedoxin; Tryparedoxin disulfide

## Modules complete in this genome
Glutathione biosynthesis, glutamate => glutathione (M00118)

## Related pathways
Arginine biosynthesis; Alanine, aspartate and glutamate metabolism; Cysteine and methionine metabolism; Taurine and hypotaurine metabolism; Cyanoamino acid metabolism
